FMN biosynthesis in Marinitoga piezophila KA3

Class: Cofactor biosynthesis. Proteins placed by automatic annotation (unreviewed entries).

Sub-pathway: FMN from riboflavin (ATP route)
Step 1 of 1: riboflavin kinase (EC 2.7.1.26); FAD synthase (EC 2.7.7.2). Genes: Marpi_1584 (H2J4N2)
  riboflavin + ATP = FMN + ADP + H(+) [RHEA:14357]
  FMN + ATP + H(+) = FAD + diphosphate [RHEA:17237]
